EMBL GEMs Fictibacillus gelatini DSM 15865: Murein Biosynthesis
Organism: Fictibacillus gelatini DSM 15865
12 reactions and 6 genes.
The model file names no subsystems; reactions are grouped by the subsystem or pathway that their identifiers have in BiGG, VMH, KEGG or MetaCyc, so a group may be only a fragment of its pathway.

1. Murein D,D-carboxypeptidase (murein5p3p) (periplasm) (MDDCP5pp), EC 3.4.16.4
   H2O + Two linked disacharide pentapeptide and tripeptide murein units (uncrosslinked, middle of chain) => D-Alanine + Two linked disacharide tetrapeptide and tripeptide murein units (uncrosslinked, middle of chain)  (periplasm)
   Genes: WP_026678981.1

2. Murein L,D-carboxypeptidase (murein4p3p) (periplasm) (MLDCP2Bpp), EC 3.4.17.13
   H2O + Two linked disacharide tetrapeptide and tripeptide murein units (uncrosslinked, middle of chain) => D-Alanine + Two linked disacharide tripeptide murein units (uncrosslinked, middle of chain)  (periplasm)

3. Murein polymerizing transglycosylase (MPTG)
   2 Undecaprenyl-diphospho-N-acetylmuramoyl-(N-acetylglucosamine)-L-ala-D-glu-meso-2,6-diaminopimeloyl-D-ala-D-ala [cytosol] => 2 H+ [cytosol] + 2 Undecaprenyl diphosphate [cytosol] + Two linked disacharide pentapeptide murein units (uncrosslinked, middle of chain) [periplasm]
   Genes: WP_026675969.1 or WP_081412646.1 or WP_081412712.1

4. Murein crosslinking transpeptidase 1A:(A2pm->D-ala) (periplasm) (MCTP1App)
   Two linked disacharide pentapeptide murein units (uncrosslinked, middle of chain) => D-Alanine + Two disacharide linked murein units, pentapeptide crosslinked tetrapeptide (A2pm->D-ala) (middle of chain)  (periplasm)
   Genes: WP_026676720.1 or WP_035351665.1 or WP_081412646.1

5. Murein D,D-carboxypeptidase (murein5px4p) (periplasm) (MDDCP1pp), EC 3.4.16.4
   H2O + Two disacharide linked murein units, pentapeptide crosslinked tetrapeptide (A2pm->D-ala) (middle of chain) => D-Alanine + Two disacharide linked murein units, tetrapeptide corsslinked tetrapeptide (A2pm->D-ala) (middle of chain)  (periplasm)
   Genes: WP_026678981.1

6. Murein crosslinking transpeptidase 1B:(A2pm->A2pm) (periplasm) (MCTP1Bpp)
   Two linked disacharide pentapeptide murein units (uncrosslinked, middle of chain) => D-Alanyl-D-alanine + Two disacharide linked murein units, pentapeptide corsslinked tripeptide (A2pm->A2pm) (middle of chain)  (periplasm)
   Genes: WP_035351665.1 or WP_081412646.1

7. Murein D,D-carboxypeptidase (murein5p5p) (periplasm) (MDDCP3pp), EC 3.4.16.4
   H2O + Two linked disacharide pentapeptide murein units (uncrosslinked, middle of chain) => D-Alanine + Two linked disacharide pentapeptide and tetrapeptide murein units (uncrosslinked, middle of chain)  (periplasm)
   Genes: WP_026678981.1

8. Murein D,D-carboxypeptidase (murein5p4p) (periplasm) (MDDCP4pp), EC 3.4.16.4
   H2O + Two linked disacharide pentapeptide and tetrapeptide murein units (uncrosslinked, middle of chain) => D-Alanine + Two linked disacharide tetrapeptide murein units (uncrosslinked, middle of chain)  (periplasm)
   Genes: WP_026678981.1

9. Murein L,D-carboxypeptidase (murein4p4p) (periplasm) (MLDCP1Bpp), EC 3.4.17.13
   H2O + Two linked disacharide tetrapeptide murein units (uncrosslinked, middle of chain) => D-Alanine + Two linked disacharide tetrapeptide and tripeptide murein units (uncrosslinked, middle of chain)  (periplasm)

10. Murein polymerizing transglycosylase 2 (three linked units) (MPTG2)
   Undecaprenyl-diphospho-N-acetylmuramoyl-(N-acetylglucosamine)-L-ala-D-glu-meso-2,6-diaminopimeloyl-D-ala-D-ala [cytosol] + Two linked disacharide pentapeptide murein units (uncrosslinked, middle of chain) [periplasm] => H+ [cytosol] + Undecaprenyl diphosphate [cytosol] + Three linked disacharide pentapeptide murein units (uncrosslinked, middle of chain) [periplasm]
   Genes: WP_081412646.1

11. Murein crosslinking transpeptidase 1A:(A2pm->D-ala) (periplasm) (MCTP2App)
   Three linked disacharide pentapeptide murein units (uncrosslinked, middle of chain) => 2 D-Alanine + Three disacharide linked murein units (pentapeptide crosslinked tetrapeptide (A2pm->D-ala) tetrapeptide corsslinked tetrapeptide (A2pm->D-ala)) (middle of chain)  (periplasm)
   Genes: WP_026676720.1 or WP_035351665.1 or WP_081412646.1

12. Murein D,D-carboxypeptidase (murein5px4px4p) (periplasm) (MDDCP2pp), EC 3.4.16.4
   H2O + Three disacharide linked murein units (pentapeptide crosslinked tetrapeptide (A2pm->D-ala) tetrapeptide corsslinked tetrapeptide (A2pm->D-ala)) (middle of chain) => D-Alanine + Three disacharide linked murein units (tetrapeptide crosslinked tetrapeptide (A2pm->D-ala) & tetrapeptide corsslinked tetrapeptide (A2pm->D-ala)) (middle of chain)  (periplasm)
   Genes: WP_026678981.1